Organism: Haloactinospora alba. Proteins placed by automatic annotation (unreviewed entries).

Member: glucosamine-1-phosphate N-acetyltransferase (EC 2.3.1.157); UDP-N-acetylglucosamine diphosphorylase (EC 2.7.7.23). Genes: glmU (FHX37_0191, A0A543NEP4)
  alpha-D-glucosamine 1-phosphate + acetyl-CoA = N-acetyl-alpha-D-glucosamine 1-phosphate + CoA + H(+) [RHEA:13725]
  N-acetyl-alpha-D-glucosamine 1-phosphate + UTP + H(+) = UDP-N-acetyl-alpha-D-glucosamine + diphosphate [RHEA:13509]

Pathway: LPS lipid A biosynthesis (bacterial outer membrane biogenesis) in Haloactinospora alba.
